MapMan bin: Protein homeostasis > ubiquitin-proteasome system > ubiquitin-fold protein conjugation > Cullin-based ubiquitylation complexes > SKP1-CUL1-FBX (SCF) E3 ubiquitin ligase complexes > F-BOX substrate adaptor activities
Species: Salvia bowleyana
Database: MapMan bin assignment (PLAZA 5.0)
Identifier: 19.2.2.8.1.4
Parent bin: Protein homeostasis > ubiquitin-proteasome system > ubiquitin-fold protein conjugation > Cullin-based ubiquitylation complexes > SKP1-CUL1-FBX (SCF) E3 ubiquitin ligase complexes
Child terms with annotated genes: Protein homeostasis > ubiquitin-proteasome system > ubiquitin-fold protein conjugation > Cullin-based ubiquitylation complexes > SKP1-CUL1-FBX (SCF) E3 ubiquitin ligase complexes > F-BOX substrate adaptor activities > substrate adaptor (UFO) (1); Protein homeostasis > ubiquitin-proteasome system > ubiquitin-fold protein conjugation > Cullin-based ubiquitylation complexes > SKP1-CUL1-FBX (SCF) E3 ubiquitin ligase complexes > F-BOX substrate adaptor activities > substrate adaptor (EDL) (3); Protein homeostasis > ubiquitin-proteasome system > ubiquitin-fold protein conjugation > Cullin-based ubiquitylation complexes > SKP1-CUL1-FBX (SCF) E3 ubiquitin ligase complexes > F-BOX substrate adaptor activities > substrate adaptor (FBX) (113); Protein homeostasis > ubiquitin-proteasome system > ubiquitin-fold protein conjugation > Cullin-based ubiquitylation complexes > SKP1-CUL1-FBX (SCF) E3 ubiquitin ligase complexes > F-BOX substrate adaptor activities > substrate adaptor (RAE-like) (2)

Protein homeostasis > ubiquitin-proteasome system > ubiquitin-fold protein conjugation > Cullin-based ubiquitylation complexes > SKP1-CUL1-FBX (SCF) E3 ubiquitin ligase complexes > F-BOX substrate adaptor activities > substrate adaptor (UFO) (1):
SalBow8G5618

Protein homeostasis > ubiquitin-proteasome system > ubiquitin-fold protein conjugation > Cullin-based ubiquitylation complexes > SKP1-CUL1-FBX (SCF) E3 ubiquitin ligase complexes > F-BOX substrate adaptor activities > substrate adaptor (EDL) (3):
SalBow1G6835 SalBow4G3315 SalBow1G4045

Protein homeostasis > ubiquitin-proteasome system > ubiquitin-fold protein conjugation > Cullin-based ubiquitylation complexes > SKP1-CUL1-FBX (SCF) E3 ubiquitin ligase complexes > F-BOX substrate adaptor activities > substrate adaptor (FBX) (113):
SalBow1G0013 SalBow1G0100 SalBow1G0360 SalBow1G0678 SalBow1G1017 SalBow1G1428 SalBow1G1522 SalBow1G1805 SalBow1G1887 SalBow1G2111 SalBow1G2571 SalBow1G2751 SalBow1G2753 SalBow1G2832 SalBow1G2845 SalBow1G2862 SalBow1G2982 SalBow1G3094 SalBow1G3204 SalBow1G3631 SalBow1G3667 SalBow1G3947 SalBow1G3974 SalBow1G4311 SalBow1G4331
SalBow1G4513 SalBow1G4747 SalBow1G5415 SalBow1G5644 SalBow1G5731 SalBow1G6074 SalBow1G6609 SalBow1G6638 SalBow1G6898 SalBow1G7020 SalBow1G7289 SalBow1G7538 SalBow1G7568 SalBow1G7852 SalBow1G7853 SalBow1G8211 SalBow1G8332 SalBow1G8633 SalBow2G0242 SalBow2G0444 SalBow3G0227 SalBow3G0457 SalBow3G0698 SalBow3G0903 SalBow3G0907
SalBow3G1305 SalBow3G1445 SalBow3G1676 SalBow3G2442 SalBow3G2958 SalBow3G3815 SalBow3G3938 SalBow3G4058 SalBow3G4130 SalBow4G0206 SalBow4G0613 SalBow4G0878 SalBow4G2143 SalBow4G3067 SalBow4G3183 SalBow5G0035 SalBow5G1330 SalBow5G2266 SalBow5G2291 SalBow5G2315 SalBow5G3486 SalBow5G4204 SalBow5G4349 SalBow5G5218 SalBow5G5277
SalBow5G5642 SalBow6G0140 SalBow6G1255 SalBow6G1506 SalBow6G2067 SalBow6G2400 SalBow6G2994 SalBow6G3419 SalBow6G3516 SalBow6G3961 SalBow6G4571 SalBow6G4842 SalBow6G5777 SalBow6G5963 SalBow6G6060 SalBow6G6401 SalBow6G7265 SalBow7G0086 SalBow7G0637 SalBow7G2037 SalBow7G2939 SalBow7G3915 SalBow7G4283 SalBow7G4561 SalBow7G4817
SalBow8G0466 SalBow8G1506 SalBow8G1727 SalBow8G2781 SalBow8G3243 SalBow8G4267 SalBow8G4484 SalBow8G4571 SalBow8G4584 SalBow8G4721 SalBow8G4972 SalBow8G5130 SalBow8G5646

Protein homeostasis > ubiquitin-proteasome system > ubiquitin-fold protein conjugation > Cullin-based ubiquitylation complexes > SKP1-CUL1-FBX (SCF) E3 ubiquitin ligase complexes > F-BOX substrate adaptor activities > substrate adaptor (RAE-like) (2):
SalBow4G2763 SalBow7G3359
